A KEGG organism pathway
Organism: Sus scrofa (pig) (Eukaryotes > Animals > Mammals > Artiodactyla)
Genes are placed on KEGG's reference pathway by orthology. The organism may not use every step.

## Reaction sequence 1
Step 1: Palmitoyl-CoA => 3-Dehydrosphinganine. Palmitoyl-CoA + L-Serine <=> 3-Dehydrosphinganine + CoA + CO2 (R01281, EC 2.3.1.50). Catalysed by serine palmitoyltransferase: SPTLC2 (100158010), SPTLC3 (100519280), SPTLC1 (100739638).
Step 2: 3-Dehydrosphinganine => Sphinganine. Sphinganine + NADP+ <=> 3-Dehydrosphinganine + NADPH + H+ (R02978, EC 1.1.1.102). Catalysed by 3-dehydrosphinganine reductase: KDSR (100152988).
Step 3: Sphinganine => Dihydroceramide. Acyl-CoA + Sphinganine <=> CoA + Dihydroceramide (R06517, EC 2.3.1.291, 2.3.1.297, 2.3.1.298, 2.3.1.299). Catalysed by sphingoid base N-stearoyltransferase: CERS1 (100525450); sphingoid base N-palmitoyltransferase: CERS6 (100126279), CERS5 (110260661); very-long-chain ceramide synthase: CERS2 (100156737), CERS4 (100127167); very-long-chain ceramide synthase / ultra-long-chain ceramide synthase: CERS3 (100152265).
Step 4: Dihydroceramide => N-Acylsphingosine. Dihydroceramide + 2 Ferrocytochrome b5 + Oxygen + 2 H+ <=> N-Acylsphingosine + 2 Ferricytochrome b5 + 2 H2O (R06519, EC 1.14.19.17). Catalysed by sphingolipid 4-desaturase/C4-monooxygenase: DEGS1 (100135677), DEGS2 (100739329).
Step 5: N-Acylsphingosine => Sphingosine. N-Acylsphingosine + H2O <=> Fatty acid + Sphingosine (R01494, EC 3.5.1.23). Catalysed by alkaline ceramidase: ACER1 (100622165), ACER2 (100155321); acid ceramidase: ASAH1 (100512932); neutral ceramidase: ASAH2 (100157065).

## Reaction sequence 2
Step 1: N-Acylsphingosine => Glucosylceramide. UDP-glucose + N-Acylsphingosine <=> UDP + Glucosylceramide (R01497, EC 2.4.1.80). Catalysed by ceramide glucosyltransferase: UGCG (100152737).
Step 2: Glucosylceramide => Lactosylceramide. Glucosylceramide + UDP-alpha-D-galactose <=> Lactosylceramide + UDP (R03354, EC 2.4.1.274). Catalysed by beta-1,4-galactosyltransferase 6: B4GALT6 (100517222); beta-1,4-galactosyltransferase 5: B4GALT5 (100522653).

## Reaction sequence 3
Step 1: Sphingosine => Sphingosine 1-phosphate. Sphingosine + ATP <=> Sphingosine 1-phosphate + ADP (R01926, EC 2.7.1.91). Catalysed by sphingosine kinase: SPHK1 (100519210), SPHK2 (100738292).
Step 2: Sphingosine 1-phosphate => Ethanolamine phosphate. Sphingosine 1-phosphate <=> Ethanolamine phosphate + Hexadecenal (R06516, EC 4.1.2.27). Catalysed by sphinganine-1-phosphate aldolase: SGPL1 (100525187).

## Reaction sequence 4
Step 1: N-Acylsphingosine => Galactosylceramide. UDP-alpha-D-galactose + N-Acylsphingosine <=> UDP + Galactosylceramide (R01500, EC 2.4.1.47). Catalysed by ceramide galactosyltransferase: UGT8 (100511825).
Step 2: Galactosylceramide => Sulfatide. 3'-Phosphoadenylyl sulfate + Galactosylceramide <=> Adenosine 3',5'-bisphosphate + Sulfatide (R04017, EC 2.8.2.11). Catalysed by galactosylceramide sulfotransferase: GAL3ST1 (100155265).
Step 3: New starting compound: 1-Alkyl-2-acylglycerol => Galactosyl-1-alkyl-2-acylglycerol. 1-Alkyl-2-acylglycerol + UDP-alpha-D-galactose <=> Galactosyl-1-alkyl-2-acylglycerol + UDP (R10804, EC 2.4.1.47). Catalysed by ceramide galactosyltransferase: UGT8.
Step 4: Galactosyl-1-alkyl-2-acylglycerol => Seminolipid. 3'-Phosphoadenylyl sulfate + Galactosyl-1-alkyl-2-acylglycerol <=> Adenosine 3',5'-bisphosphate + Seminolipid (R10805, EC 2.8.2.11). Catalysed by galactosylceramide sulfotransferase: GAL3ST1.

## Further reactions
- Dihydroceramide => Sphinganine. Dihydroceramide + H2O <=> Fatty acid + Sphinganine (R06518, EC 3.5.1.23). Catalysed by dihydroceramidase: ACER3 (100524160); acid ceramidase: ASAH1; neutral ceramidase: ASAH2.
- Sphinganine => Sphinganine 1-phosphate. ATP + Sphinganine <=> ADP + Sphinganine 1-phosphate (R02976, EC 2.7.1.91). Catalysed by sphingosine kinase: SPHK1, SPHK2.
- Sphinganine 1-phosphate => Ethanolamine phosphate. Sphinganine 1-phosphate <=> Ethanolamine phosphate + Hexadecanal (R02464, EC 4.1.2.27). Catalysed by sphinganine-1-phosphate aldolase: SGPL1.
- Sphinganine 1-phosphate => Sphinganine. Sphinganine 1-phosphate + H2O <=> Sphinganine + Orthophosphate (R06520, EC 3.1.3.4). Catalysed by phospholipid phosphatase: PLPP2 (100233200), PLPP1 (100515451), PLPP3 (100512419); sphingosine-1-phosphate phosphatase 1: SGPP1 (100626032); sphingosine-1-phosphate phosphotase 2: SGPP2 (100524832).
- Phytoceramide => Phytosphingosine. Phytoceramide + H2O <=> Fatty acid + Phytosphingosine (R06528, EC 3.5.1.23). Catalysed by acid ceramidase: ASAH1; neutral ceramidase: ASAH2.
- N-Acylsphingosine => Ceramide 1-phosphate. ATP + N-Acylsphingosine <=> ADP + Ceramide 1-phosphate (R01495, EC 2.7.1.138). Catalysed by ceramide kinase: CERK (110260834).
- Ceramide 1-phosphate => N-Acylsphingosine. Ceramide 1-phosphate + H2O <=> N-Acylsphingosine + Orthophosphate (R06522, EC 3.1.3.4). Catalysed by phospholipid phosphatase: PLPP2, PLPP1, PLPP3; sphingosine-1-phosphate phosphatase 1: SGPP1; sphingosine-1-phosphate phosphotase 2: SGPP2.
- Galactosylceramide => N-Acylsphingosine. Galactosylceramide + H2O <=> D-Galactose + N-Acylsphingosine (R03617, EC 3.2.1.46). Catalysed by galactosylceramidase: GALC (100156917).
- Sphingomyelin => N-Acylsphingosine. Sphingomyelin + H2O <=> N-Acylsphingosine + Choline phosphate (R02541, EC 3.1.4.12). Catalysed by sphingomyelin phosphodiesterase: SMPD1 (100518980); sphingomyelin phosphodiesterase 2: SMPD2 (100152155); sphingomyelin phosphodiesterase 3: SMPD3 (100518128); sphingomyelin phosphodiesterase 4: SMPD4 (100152725); ectonucleotide pyrophosphatase/phosphodiesterase family member 7: ENPP7 (100514726).
- N-Acylsphingosine <=> Sphingomyelin. N-Acylsphingosine + Phosphatidylcholine <=> Sphingomyelin + 1,2-Diacyl-sn-glycerol (R08969, EC 2.7.8.27). Catalysed by sphingomyelin synthase / ceramide phosphoethanolamine synthase / phosphatidylethanolamine phospholipase C: SGMS1 (100037303), SGMS2 (100518796).
- N-Acylsphingosine => Ceramide phosphoethanolamine. Phosphatidylethanolamine + N-Acylsphingosine <=> Ceramide phosphoethanolamine + 1,2-Diacyl-sn-glycerol (R13541, EC 2.7.8.48). Catalysed by sphingomyelin synthase / ceramide phosphoethanolamine synthase / phosphatidylethanolamine phospholipase C: SGMS1, SGMS2.
- Digalactosylceramide => Galactosylceramide. Digalactosylceramide + H2O <=> Galactosylceramide + D-Galactose (R04019, EC 3.2.1.22). Catalysed by alpha-galactosidase: GLA (100415928).
- Sulfatide => Galactosylceramide. Sulfatide + H2O <=> Galactosylceramide + Sulfate (R04856, EC 3.1.6.8). Catalysed by arylsulfatase A: ARSA (396973).
- Digalactosylceramide => Digalactosylceramide sulfate. 3'-Phosphoadenylyl sulfate + Digalactosylceramide <=> Adenosine 3',5'-bisphosphate + Digalactosylceramide sulfate (R05105, EC 2.8.2.11). Catalysed by galactosylceramide sulfotransferase: GAL3ST1.
- Sphingosine => N-Acylsphingosine. Acyl-CoA + Sphingosine <=> CoA + N-Acylsphingosine (R01496, EC 2.3.1.291, 2.3.1.297, 2.3.1.298, 2.3.1.299). Catalysed by sphingoid base N-stearoyltransferase: CERS1; sphingoid base N-palmitoyltransferase: CERS6, CERS5; very-long-chain ceramide synthase: CERS2, CERS4; very-long-chain ceramide synthase / ultra-long-chain ceramide synthase: CERS3.
- Sphingosine => Psychosine. UDP-alpha-D-galactose + Sphingosine <=> UDP + Psychosine (R01928, EC 2.4.1.47). Catalysed by ceramide galactosyltransferase: UGT8.
- Psychosine => Sphingosine. Psychosine + H2O <=> D-Galactose + Sphingosine (R13179, EC 3.2.1.46). Catalysed by galactosylceramidase: GALC.
- Glucosylceramide => N-Acylsphingosine. Glucosylceramide + H2O <=> D-Glucose + N-Acylsphingosine (R01498, EC 3.2.1.45). Catalysed by glucosylceramidase: GBA1 (449572); non-lysosomal glucosylceramidase: GBA2 (100155655).
- Lactosylceramide => Glucosylceramide. Lactosylceramide + H2O <=> Glucosylceramide + D-Galactose (R03355, EC 3.2.1.23). Catalysed by beta-galactosidase: GLB1 (100624593).
- Lactosylceramide => Lactosylceramide sulfate. 3'-Phosphoadenylyl sulfate + Lactosylceramide <=> Adenosine 3',5'-bisphosphate + Lactosylceramide sulfate (R12960, EC 2.8.2.11). Catalysed by galactosylceramide sulfotransferase: GAL3ST1.
- Lactosylceramide sulfate => Lactosylceramide. Lactosylceramide sulfate + H2O <=> Lactosylceramide + Sulfate (R12961, EC 3.1.6.8). Catalysed by arylsulfatase A: ARSA.
- Lactosylceramide sulfate => Gangliotriaosylceramide-II3 sulfate. UDP-N-acetyl-D-galactosamine + Lactosylceramide sulfate <=> UDP + Gangliotriaosylceramide-II3 sulfate (R12962, EC 2.4.1.92). Catalysed by (N-Acetylneuraminyl)-galactosylglucosylceramide N-acetylgalactosaminyltransferase: B4GALNT1 (100516440).
- Gangliotriaosylceramide-II3 sulfate => Lactosylceramide sulfate. Gangliotriaosylceramide-II3 sulfate + H2O <=> Lactosylceramide sulfate + N-Acetyl-D-galactosamine (R12963, EC 3.2.1.52). Catalysed by hexosaminidase: HEXA (100142664), HEXB (396958).
- Sphingosine 1-phosphate => Sphingosine. Sphingosine 1-phosphate + H2O <=> Sphingosine + Orthophosphate (R06521, EC 3.1.3.4). Catalysed by phospholipid phosphatase: PLPP2, PLPP1, PLPP3; sphingosine-1-phosphate phosphatase 1: SGPP1; sphingosine-1-phosphate phosphotase 2: SGPP2.
- GM4 => Galactosylceramide. Galactosylceramide + N-Acetylneuraminate <=> GM4 + H2O (R04018, EC 3.2.1.18). Catalysed by sialidase-1: NEU1 (100124381); sialidase-2/3/4: NEU2 (100738467), NEU3 (100739223), NEU4 (110256940).
- Globoside => alpha-D-Galactosyl-(1->4)-beta-D-galactosyl-(1->4)-beta-D-glucosyl-(1<->1)-ceramide. alpha-D-Galactosyl-(1->4)-beta-D-galactosyl-(1->4)-beta-D-glucosyl-(1<->1)-ceramide + N-Acetyl-D-galactosamine <=> Globoside + H2O (R04184, EC 3.2.1.52). Catalysed by hexosaminidase: HEXA, HEXB.
- alpha-D-Galactosyl-(1->4)-beta-D-galactosyl-(1->4)-beta-D-glucosyl-(1<->1)-ceramide => Lactosylceramide. alpha-D-Galactosyl-(1->4)-beta-D-galactosyl-(1->4)-beta-D-glucosyl-(1<->1)-ceramide + H2O <=> D-Galactose + Lactosylceramide (R03618, EC 3.2.1.22). Catalysed by alpha-galactosidase: GLA.
- D-Galactosyl-N-acetyl-D-galactosaminyl-(N-acetylneuraminyl)-D-galactosyl-D-glucosylceramide => N-Acetyl-D-galactosaminyl-(N-acetylneuraminyl)-D-galactosyl-D-glucosylceramide. D-Galactosyl-N-acetyl-D-galactosaminyl-(N-acetylneuraminyl)-D-galactosyl-D-glucosylceramide + H2O <=> N-Acetyl-D-galactosaminyl-(N-acetylneuraminyl)-D-galactosyl-D-glucosylceramide + D-Galactose (R04633, EC 3.2.1.23). Catalysed by beta-galactosidase: GLB1.
- N-Acetyl-D-galactosaminyl-(N-acetylneuraminyl)-D-galactosyl-D-glucosylceramide => GM3. N-Acetyl-D-galactosaminyl-(N-acetylneuraminyl)-D-galactosyl-D-glucosylceramide + H2O <=> GM3 + N-Acetyl-D-galactosamine (R04586, EC 3.2.1.52). Catalysed by hexosaminidase: HEXA, HEXB.
- GM3 => Lactosylceramide. Lactosylceramide + N-Acetylneuraminate <=> GM3 + H2O (R03491, EC 3.2.1.18). Catalysed by sialidase-1: NEU1; sialidase-2/3/4: NEU2, NEU3, NEU4.
- GA1 => GA2. GA1 + H2O <=> GA2 + D-Galactose (R05112, EC 3.2.1.23). Catalysed by beta-galactosidase: GLB1.
- GA2 => Lactosylceramide. GA2 + H2O <=> Lactosylceramide + N-Acetyl-D-galactosamine (R03492, EC 3.2.1.52). Catalysed by hexosaminidase: HEXA, HEXB.
- D-Glucosylsphingosine => Sphingosine. D-Glucosylsphingosine + H2O <=> D-Glucose + Sphingosine (R13178, EC 3.2.1.45). Catalysed by glucosylceramidase: GBA1; non-lysosomal glucosylceramidase: GBA2.

## Other genes on the map
- GM2A (100515283): ganglioside GM2 activator isoform X1 [K12383]
- PSAP (100153167): saposin-B-Val precursor [K12382]
- PSAPL1 (100521979): proactivator polypeptide-like 1 [K12382]

## Compounds on the reference map, across all species
L-Serine; Palmitoyl-CoA; N-Acylsphingosine; Sphingosine; Ethanolamine phosphate; Sphingomyelin; Sphinganine; Sphinganine 1-phosphate; Glucosylceramide; Lactosylceramide; Psychosine; Galactosylceramide; 3-Dehydrosphinganine; Ceramide 1-phosphate; D-Glucosylsphingosine; Globoside; Lactosylceramide sulfate; Sphingosyl-phosphocholine; GM3; alpha-D-Galactosyl-(1->4)-beta-D-galactosyl-(1->4)-beta-D-glucosyl-(1<->1)-ceramide; N-Acetyl-D-galactosaminyl-(N-acetylneuraminyl)-D-galactosyl-D-glucosylceramide; D-Galactosyl-N-acetyl-D-galactosaminyl-(N-acetylneuraminyl)-D-galactosyl-D-glucosylceramide; Ceramide 2-aminoethylphosphonate; Ceramide phosphoethanolamine; Sphingosine 1-phosphate; Sulfatide; Digalactosylceramide; Digalactosylceramide sulfate; GM4; GA2; GA1; Dihydroceramide; Phytosphingosine; Phytoceramide; Gangliotriaosylceramide-II3 sulfate

Name of this pathway: Sphingolipid metabolism - Sus scrofa (pig)
KEGG pathway ssc00600
Class: Metabolism > Lipid metabolism

## Modules complete in this genome
- Lactosylceramide biosynthesis (M00066)
- Sphingosine biosynthesis (M00099)
- Sphingosine degradation (M00100)
- Sulfoglycolipids biosynthesis, ceramide/1-alkyl-2-acylglycerol => sulfatide/seminolipid (M00067)
- Ceramide biosynthesis (M00094)

## Related pathways
- Glycine, serine and threonine metabolism; Glycosphingolipid biosynthesis - lacto and neolacto series; Glycosphingolipid biosynthesis - globo and isoglobo series; Glycosphingolipid biosynthesis - ganglio series

## References
- Merrill AH Jr. De novo sphingolipid biosynthesis: a necessary, but dangerous, pathway. J Biol Chem 277:25843-6 (2002) doi:10.1074/jbc.R200009200
- Tani M et al. Purification and characterization of a neutral ceramidase from mouse liver. A single protein catalyzes the reversible reaction in which ceramide is both hydrolyzed and synthesized. J Biol Chem 275:3462-8 (2000) doi:10.1074/jbc.275.5.3462
- Hannun YA et al. Enzymes of sphingolipid metabolism: from modular to integrative signaling. Biochemistry 40:4893-903 (2001) doi:10.1021/bi002836k
- Merrill AH Jr and Wang E. Enzymes of ceramide biosynthesis. Methods Enzymol 209:427-37 (1992) PMID:1495423
- Hirschberg K et al. The long-chain sphingoid base of sphingolipids is acylated at the cytosolic surface of the endoplasmic reticulum in rat liver. Biochem J 290 ( Pt 3):751-7 (1993) PMID:8457204
- Dickson RC and Lester RL. Metabolism and selected functions of sphingolipids in the yeast Saccharomyces cerevisiae. Biochim Biophys Acta 1438:305-21 (1999) doi:10.1016/S1388-1981(99)00068-2
